S-adenosylmethioninamine biosynthesis in Vagococcus silagei

Class: Amine and polyamine biosynthesis. Proteins placed by automatic annotation (unreviewed entries).

Sub-pathway: S-adenosylmethioninamine from S-adenosyl-L-methionine
Step 1 of 1: adenosylmethionine decarboxylase (EC 4.1.1.50). Genes: speD (ESZ54_10935, A0A4S3B4M0)
  S-adenosyl-L-methionine + H(+) = S-adenosyl 3-(methylsulfanyl)propylamine + CO2 [RHEA:15981]
